Pathway: Valine, leucine and isoleucine biosynthesis - Photobacterium ganghwense
KEGG pathway pgh00290
Organism: Photobacterium ganghwense (Prokaryotes > Bacteria > other Gammaproteobacteria > Photobacterium)
Genes are placed on KEGG's reference pathway by orthology. The organism may not use every step.
Only part of this genome's gene assignments is listed here.
Class: Metabolism > Amino acid metabolism

## Valine/isoleucine biosynthesis, pyruvate => valine / 2-oxobutanoate => isoleucine (module M00019, complete in this genome)
Step 1: Pyruvate => (S)-2-Acetolactate. (S)-2-Acetolactate + CO2 <=> 2 Pyruvate (R00226, EC 2.2.1.6). Catalysed by acetolactate synthase I/II/III large subunit: FH974_13855, FH974_15805; acetolactate synthase I/III small subunit: ilvN (FH974_13850); acetolactate synthase II small subunit: ilvM (FH974_15810).
Step 2: (S)-2-Acetolactate <=> 3-Hydroxy-3-methyl-2-oxobutanoic acid (R05071, EC 1.1.1.86). Catalysed by ketol-acid reductoisomerase: ilvC (FH974_15620).
Step 3: 3-Hydroxy-3-methyl-2-oxobutanoic acid <=> (R)-2,3-Dihydroxy-3-methylbutanoate. (R)-2,3-Dihydroxy-3-methylbutanoate + NADP+ <=> 3-Hydroxy-3-methyl-2-oxobutanoic acid + NADPH + H+ (R04440, EC 1.1.1.86). Catalysed by ketol-acid reductoisomerase: ilvC.
- Alternative to steps 2-3: (S)-2-Acetolactate => (R)-2,3-Dihydroxy-3-methylbutanoate. (R)-2,3-Dihydroxy-3-methylbutanoate + NADP+ <=> (S)-2-Acetolactate + NADPH + H+ (R04439, EC 1.1.1.86). Catalysed by ketol-acid reductoisomerase: ilvC.
Step 4: (R)-2,3-Dihydroxy-3-methylbutanoate => 3-Methyl-2-oxobutanoic acid. (R)-2,3-Dihydroxy-3-methylbutanoate <=> 3-Methyl-2-oxobutanoic acid + H2O (R04441, EC 4.2.1.9). Catalysed by dihydroxy-acid dehydratase: ilvD (FH974_15820).
Step 5: 3-Methyl-2-oxobutanoic acid => L-Valine. L-Valine + 2-Oxoglutarate <=> 3-Methyl-2-oxobutanoic acid + L-Glutamate (R01214, EC 2.6.1.42). Catalysed by branched-chain amino acid aminotransferase: ilvE (FH974_15815).
Step 6: New starting compound: 2-Oxobutanoate => (S)-2-Aceto-2-hydroxybutanoate. Pyruvate + 2-Oxobutanoate <=> (S)-2-Aceto-2-hydroxybutanoate + CO2 (R08648, EC 2.2.1.6). Catalysed by acetolactate synthase I/II/III large subunit: FH974_13855, FH974_15805; acetolactate synthase I/III small subunit: ilvN; acetolactate synthase II small subunit: ilvM.
Step 7: (S)-2-Aceto-2-hydroxybutanoate <=> (R)-3-Hydroxy-3-methyl-2-oxopentanoate (R05069, EC 1.1.1.86). Catalysed by ketol-acid reductoisomerase: ilvC.
Step 8: (R)-3-Hydroxy-3-methyl-2-oxopentanoate <=> (R)-2,3-Dihydroxy-3-methylpentanoate. (R)-2,3-Dihydroxy-3-methylpentanoate + NADP+ <=> (R)-3-Hydroxy-3-methyl-2-oxopentanoate + NADPH + H+ (R05068, EC 1.1.1.86). Catalysed by ketol-acid reductoisomerase: ilvC.
Step 9: (R)-2,3-Dihydroxy-3-methylpentanoate => (S)-3-Methyl-2-oxopentanoic acid. (R)-2,3-Dihydroxy-3-methylpentanoate <=> (S)-3-Methyl-2-oxopentanoic acid + H2O (R05070, EC 4.2.1.9). Catalysed by dihydroxy-acid dehydratase: ilvD.
Step 10: (S)-3-Methyl-2-oxopentanoic acid => L-Isoleucine. L-Isoleucine + 2-Oxoglutarate <=> (S)-3-Methyl-2-oxopentanoic acid + L-Glutamate (R02199, EC 2.6.1.42). Catalysed by branched-chain amino acid aminotransferase: ilvE.

## Leucine biosynthesis, 2-oxoisovalerate => 2-oxoisocaproate (module M00432, complete in this genome)
Step 1: 3-Methyl-2-oxobutanoic acid + Acetyl-CoA => alpha-Isopropylmalate. alpha-Isopropylmalate + CoA <=> Acetyl-CoA + 3-Methyl-2-oxobutanoic acid + H2O (R01213, EC 2.3.3.13). Catalysed by 2-isopropylmalate synthase: leuA (FH974_13885).
Step 2: alpha-Isopropylmalate <=> (2R,3S)-3-Isopropylmalate. alpha-Isopropylmalate <=> 2-Isopropylmaleate + H2O (R03968, EC 4.2.1.33). Catalysed by 3-isopropylmalate/(R)-2-methylmalate dehydratase large subunit: leuC (FH974_13895); 3-isopropylmalate/(R)-2-methylmalate dehydratase small subunit: leuD (FH974_13900). Then: (2R,3S)-3-Isopropylmalate <=> 2-Isopropylmaleate + H2O (R04001, EC 4.2.1.33). Catalysed by 3-isopropylmalate/(R)-2-methylmalate dehydratase large subunit: leuC; 3-isopropylmalate/(R)-2-methylmalate dehydratase small subunit: leuD.
Step 3: (2R,3S)-3-Isopropylmalate => 4-Methyl-2-oxopentanoate. (2R,3S)-3-Isopropylmalate + NAD+ <=> (2S)-2-Isopropyl-3-oxosuccinate + NADH + H+ (R04426, EC 1.1.1.85). Catalysed by 3-isopropylmalate dehydrogenase: leuB (FH974_13890). Then: 4-Methyl-2-oxopentanoate + CO2 <=> (2S)-2-Isopropyl-3-oxosuccinate (R01652). Non-enzymatic.

## Isoleucine biosynthesis, pyruvate => 2-oxobutanoate (module M00535, partly present)
Step 1: Pyruvate => (R)-2-Methylmalate. Reaction R07399.
Step 2: (R)-2-Methylmalate => 2-Methylmaleate. (R)-2-Methylmalate <=> 2-Methylmaleate + H2O (R03896, EC 4.2.1.35). Catalysed by 3-isopropylmalate/(R)-2-methylmalate dehydratase large subunit: leuC; 3-isopropylmalate/(R)-2-methylmalate dehydratase small subunit: leuD.
Step 3: 2-Methylmaleate => D-erythro-3-Methylmalate. 2-Methylmaleate + H2O <=> D-erythro-3-Methylmalate (R03898, EC 4.2.1.35). Catalysed by 3-isopropylmalate/(R)-2-methylmalate dehydratase large subunit: leuC; 3-isopropylmalate/(R)-2-methylmalate dehydratase small subunit: leuD.
Step 4: D-erythro-3-Methylmalate => 2-Oxobutanoate. 2-Oxobutanoate + CO2 + NADH + H+ <=> D-erythro-3-Methylmalate + NAD+ (R00994, EC 1.1.1.85). Catalysed by 3-isopropylmalate dehydrogenase: leuB.

## Further reactions
- L-Threonine => 2-Oxobutanoate. L-Threonine <=> 2-Oxobutanoate + Ammonia (R00996, EC 4.3.1.19). Catalysed by threonine dehydratase: ilvA (FH974_15825).
- 3-Methyl-2-oxobutanoic acid <=> L-Valine. L-Valine + Pyruvate <=> 3-Methyl-2-oxobutanoic acid + L-Alanine (R01215, EC 2.6.1.66). Catalysed by valine--pyruvate aminotransferase: FH974_00030; alanine-synthesizing transaminase: FH974_11090.
- L-Leucine <=> 4-Methyl-2-oxopentanoate. L-Leucine + 2-Oxoglutarate <=> 4-Methyl-2-oxopentanoate + L-Glutamate (R01090, EC 2.6.1.42). Catalysed by branched-chain amino acid aminotransferase: ilvE.

## Modules complete in this genome
- Valine/isoleucine biosynthesis, pyruvate => valine / 2-oxobutanoate => isoleucine (M00019)
- Isoleucine biosynthesis, threonine => 2-oxobutanoate => isoleucine (M00570)
- Leucine biosynthesis, 2-oxoisovalerate => 2-oxoisocaproate (M00432)
